Fatty Acid Degradation in Thermoproteus uzoniensis 768-20
Subsystem of KBase model GCF_000193375.1, a genome-scale metabolic model of Thermoproteus uzoniensis 768-20. It holds 6 reactions and 5 genes.
The model file names no subsystems; reactions are grouped by the subsystem or pathway that their identifiers have in BiGG, VMH, KEGG or MetaCyc, so a group may be only a fragment of its pathway.

1. (S)-3-Hydroxybutanoyl-CoA:NAD+ oxidoreductase, EC 1.1.1.211, 1.1.1.35
   NAD + (S)-3-Hydroxybutyryl-CoA ⇌ NADH + H+ + Acetoacetyl-CoA  (cytosol)
   Genes: TUZN_RS03305
   KEGG R01975

2. Acetyl-CoA:acetyl-CoA C-acetyltransferase, EC 2.3.1.9
   2 Acetyl-CoA ⇌ CoA + Acetoacetyl-CoA  (cytosol)
   Genes: (TUZN_RS03300 and TUZN_RS01915) or (TUZN_RS03300 and TUZN_RS01915)
   KEGG R00238

3. (S)-3-Hydroxybutanoyl-CoA hydro-lyase, EC 4.2.1.-, 4.2.1.17, 4.2.1.55
   (S)-3-Hydroxybutyryl-CoA ⇌ H2O + Crotonyl-CoA  (cytosol)
   Genes: TUZN_RS10135 and TUZN_RS03070
   KEGG R03026

4. Fatty acid oxidation (double bond on odd num. carbon), peroxisomal
   8 NADH + 9 Acetyl-CoA + 7 H2O2 + 9 H+ → 8 H2O + 8 NAD + 7 O2 + 8 CoA + Octadecenoyl-CoA  (cytosol)

5. fatty acid oxidation (octanoyl-CoA), peroxisomal
   3 NADH + 4 Acetyl-CoA + 3 H2O2 + 3 H+ → 3 H2O + 3 NAD + 3 O2 + 3 CoA + Octanoyl-CoA  (cytosol)

6. Fatty acid oxidation (double bond on odd num. carbon), peroxisomal
   6 NADH + 7 Acetyl-CoA + 5 H2O2 + 7 H+ → 6 H2O + 6 NAD + 5 O2 + 6 CoA + Tetradecenoyl-CoA  (cytosol)